MapMan bin: Secondary metabolism > terpenoids > mevalonate pathway > mevalonate diphosphate decarboxylase
Species: Selaginella moellendorffii
Database: MapMan bin assignment (PLAZA 5.0)
Identifier: 9.1.1.6
Parent bin: Secondary metabolism > terpenoids > mevalonate pathway

Genes assigned to this bin (3):
- SMO197G0052
- SMO203G0120
- SMO203G0126
